Nucleotide metabolism > pyrimidines > catabolism > alanine aminotransferase (PYD4)
Spirodela polyrhiza, MapMan bin assignment (MapMan store resource 545)

Identifier: 6.2.4.6
Parent bin: Nucleotide metabolism > pyrimidines > catabolism

Genes assigned to this bin (3):
- spipo15g0005900
- spipo22g0027800
- spipo3g0000600
